Citrate cycle (TCA cycle) in unclassified Roseburia (metagenomic species pangenome msp_1120)
Subsystem of Gut microbiome atlas model msp_1120, a genome-scale metabolic model of unclassified Roseburia (metagenomic species pangenome msp_1120). It holds 7 reactions.
The model file names no subsystems; reactions are grouped by the subsystem or pathway that their identifiers have in BiGG, VMH, KEGG or MetaCyc, so a group may be only a fragment of its pathway.

1. Oxalosuccinate:NADP+ oxidoreductase (decarboxylating), EC 1.1.1.42
   H+ + Oxalosuccinate => CO2 + 2-Oxoglutarate  (cytosol)

2. Citrate oxaloacetate-lyase ((pro-3S)-CH2COO- -> acetyl-CoA), EC 2.3.3.1, 2.3.3.3, 4.1.3.7
   H2O + Acetyl-CoA + Oxaloacetate => CoA + H+ + Citrate  (cytosol)

3. citrate hydro-lyase, EC 4.2.1.3, 4.2.1.4
   Citrate <=> H2O + cis-Aconitate  (cytosol)

4. isocitrate hydro-lyase, EC 4.2.1.3
   Isocitrate <=> H2O + cis-Aconitate  (cytosol)

5. (S)-Malate hydro-lyase, EC 4.2.1.2
   L-Malate <=> H2O + Fumarate  (cytosol)

6. Succinate:ubiquinone oxidoreductase, EC 1.3.5.1
   Succinate + Q <=> Fumarate + QH2  (cytosol)

7. Isocitrate:NADP+ oxidoreductase (decarboxylating), EC 1.1.1.42
   NADPH + H+ + Oxalosuccinate => NADP + Isocitrate  (cytosol)